# Protein homeostasis > autophagy > phagophore expansion > ATG8-phosphatidylethanolamine conjugation system > ubiquitin-fold protein (ATG8)

Organism: Durio zibethinus
Source: MapMan bin assignment (PLAZA 5.0)

Genes assigned to this bin (10):
- Duzib068G0131
- Duzib084G1290
- Duzib133G1555
- Duzib138G1085
- Duzib138G1799
- Duzib192G0656
- Duzib205G0772
- Duzib235G1302
- Duzib248G1580
- Duzib251G0749

Identifier: 19.3.3.4.1
Parent bin: Protein homeostasis > autophagy > phagophore expansion > ATG8-phosphatidylethanolamine conjugation system
